Urea cycle in Paraclostridium bifermentans MHMC 14
Subsystem of AGORA2 Paraclostridium bifermentans MHMC 14, a genome-scale metabolic model of Paraclostridium bifermentans MHMC 14, version 2.01. It holds 5 reactions and 5 genes.
Reactions are grouped by the subsystem they have in other AGORA2 strains.

1. Acetylornithine deacetylase, reversible, EC 3.5.1.14, 3.5.1.16
   N(2)-acetyl-L-ornithine + H2O <=> Acetate + Ornithine  (cytoplasm)
   Genes: Paraclostridium_bifermentans_MHMC_14__.RAST.CDS.2769

2. ornithine carbamoyltransferase, EC 2.1.3.3
   Carbamoyl phosphate + Ornithine <=> L-citrulline + H+ + phosphate  (cytoplasm)
   Genes: Paraclostridium_bifermentans_MHMC_14__.RAST.CDS.3019 or Paraclostridium_bifermentans_MHMC_14__.RAST.CDS.1182

3. Arginase, EC 3.5.3.1
   L-arginine + H2O => Ornithine + Urea  (cytoplasm)
   Genes: Paraclostridium_bifermentans_MHMC_14__.RAST.CDS.2528

4. L-Glutamate 5-Semialdehyde Dehydratase (Spontaneous)
   L-Glutamate 5-semialdehyde => 1-Pyrroline-5-carboxylate + H2O + H+  (cytoplasm)

5. Spermidine Synthase, EC 2.5.1.16
   S-Adenosylmethioninamine + Putrescine => 5-Methylthioadenosine + H+ + Spermidine  (cytoplasm)
   Genes: Paraclostridium_bifermentans_MHMC_14__.RAST.CDS.3027

Genes: Paraclostridium_bifermentans_MHMC_14__.RAST.CDS.2769, Paraclostridium_bifermentans_MHMC_14__.RAST.CDS.2528, Paraclostridium_bifermentans_MHMC_14__.RAST.CDS.3019, Paraclostridium_bifermentans_MHMC_14__.RAST.CDS.1182, Paraclostridium_bifermentans_MHMC_14__.RAST.CDS.3027